A KEGG organism pathway
Organism: Rosistilla oblonga (Prokaryotes > Bacteria > Planctomycetota > Rosistilla)
Genes are placed on KEGG's reference pathway by orthology. The organism may not use every step.

Reaction sequence 1:
(1) D-Fructose 6-phosphate <=> D-Mannose 6-phosphate. D-Mannose 6-phosphate <=> D-Fructose 6-phosphate (R00772, EC 5.3.1.8). Catalysed by mannose-6-phosphate isomerase: yvyI (CA51_01830).
(2) D-Mannose 6-phosphate <=> D-Mannose 1-phosphate (R01818, EC 5.4.2.8). Catalysed by phosphomannomutase: glmM (CA51_15710).
(3) D-Mannose 1-phosphate => GDP-mannose. GTP + D-Mannose 1-phosphate <=> Diphosphate + GDP-mannose (R00885, EC 2.7.7.13). Catalysed by mannose-1-phosphate guanylyltransferase: manC (CA51_12300).

Reaction sequence 2:
(1) GDP-mannose => GDP-4-dehydro-6-deoxy-D-mannose. GDP-mannose <=> GDP-4-dehydro-6-deoxy-D-mannose + H2O (R00888, EC 4.2.1.47). Catalysed by GDPmannose 4,6-dehydratase: gmd_1 (CA51_21800), gmd_2 (CA51_25970).
(2) GDP-4-dehydro-6-deoxy-D-mannose => GDP-L-fucose. GDP-L-fucose + NADP+ <=> GDP-4-dehydro-6-deoxy-D-mannose + NADPH + H+ (R05692, EC 1.1.1.271). Catalysed by GDP-L-fucose synthase: fcl (CA51_20190).

Further reactions:
  D-Fructose => D-Fructose 6-phosphate. ATP + D-Fructose <=> ADP + D-Fructose 6-phosphate (R00760, EC 2.7.1.4). Catalysed by fructokinase: kdgK_3 (CA51_37720).
  D-Fructose 6-phosphate => D-Fructose 1,6-bisphosphate. ATP + D-Fructose 6-phosphate <=> ADP + D-Fructose 1,6-bisphosphate (R00756, EC 2.7.1.11). Catalysed by ATP-dependent phosphofructokinase / diphosphate-dependent phosphofructokinase: pfkA (CA51_07690), pfp (CA51_28740).
  D-Fructose 6-phosphate <=> D-Fructose 1,6-bisphosphate. Diphosphate + D-Fructose 6-phosphate <=> Orthophosphate + D-Fructose 1,6-bisphosphate (R00764, EC 2.7.1.90). Catalysed by ATP-dependent phosphofructokinase / diphosphate-dependent phosphofructokinase: pfkA, pfp.
  D-Fructose 1,6-bisphosphate <=> D-Glyceraldehyde 3-phosphate. D-Fructose 1,6-bisphosphate <=> Glycerone phosphate + D-Glyceraldehyde 3-phosphate (R01068, EC 4.1.2.13). Catalysed by fructose-bisphosphate aldolase, class II: fbaA (CA51_27320).
  D-Glyceraldehyde 3-phosphate <=> Glycerone phosphate (R01015, EC 5.3.1.1). Catalysed by triosephosphate isomerase (TIM): CA51_20800.
  D-Fructose 1-phosphate <=> Glycerone phosphate + D-Glyceraldehyde (R02568, EC 4.1.2.13). Catalysed by fructose-bisphosphate aldolase, class II: fbaA.
  L-Rhamnulose => L-Rhamnulose 1-phosphate. ATP + L-Rhamnulose <=> ADP + L-Rhamnulose 1-phosphate (R03014, EC 2.7.1.5). Catalysed by rhamnulokinase: rhaB (CA51_14340).
  D-Sorbitol <=> D-Fructose. D-Sorbitol + NAD+ <=> D-Fructose + NADH + H+ (R00875, EC 1.1.1.14). Catalysed by L-iditol 2-dehydrogenase: CA51_14710, gatD_1 (CA51_25930), gatD_2 (CA51_25940), gutB (CA51_32880).
  alpha-D-Glucose <=> D-Fructose (R00878, EC 5.3.1.5). Catalysed by xylose isomerase: xylA (CA51_04120).
  L-Fuculose 1-phosphate => (S)-Lactaldehyde + Glycerone phosphate. L-Fuculose 1-phosphate <=> Glycerone phosphate + (S)-Lactaldehyde (R02262, EC 4.1.2.17). Catalysed by L-fuculose-phosphate aldolase: fucA (CA51_10890), ulaF (CA51_35980).
  D-Allose 6-phosphate <=> D-Allulose 6-phosphate (R09030, EC 5.3.1.6). Catalysed by ribose 5-phosphate isomerase B: ywlF_1 (CA51_17540), ywlF_2 (CA51_48160).
  L-Fucose => L-Fucono-1,5-lactone. L-Fucose + NAD+ <=> L-Fucono-1,5-lactone + NADH + H+ (R08926, EC 1.1.1.122). Catalysed by D-threo-aldose 1-dehydrogenase: pld1 (CA51_43170).
  L-Fucono-1,5-lactone => L-Fuconate. L-Fucono-1,5-lactone + H2O <=> L-Fuconate (R10689, EC 3.1.1.120). Catalysed by L-fucono-1,5-lactonase: CA51_05860, CA51_40510.
  Mannitol <=> D-Fructose. Mannitol + NAD+ <=> D-Fructose + NADH + H+ (R00868, EC 1.1.1.67). Catalysed by mannitol 2-dehydrogenase: mtlK (CA51_30840).

Name of this pathway: Fructose and mannose metabolism - Rosistilla oblonga
KEGG pathway rol00051
Class: Metabolism > Carbohydrate metabolism

Modules complete in this genome:
  GDP-L-Fuc biosynthesis, GDP-Man => GDP-L-Fuc (M01016)
  GDP-Man biosynthesis, Fru-6P => GDP-Man (M01000)
